UDP-N-acetyl-alpha-D-glucosamine biosynthesis in Trichoplusia ni

Class: Nucleotide-sugar biosynthesis. Proteins placed by automatic annotation (unreviewed entries).

Sub-pathway: N-acetyl-alpha-D-glucosamine 1-phosphate from alpha-D-glucosamine 6-phosphate (route I)
Step 1 of 2: glucosamine-phosphate N-acetyltransferase (EC 2.3.1.4). Genes: LOC113498931 (A0A7E5W302)
  D-glucosamine 6-phosphate + acetyl-CoA = N-acetyl-D-glucosamine 6-phosphate + CoA + H(+) [RHEA:10292]
Step 2 of 2: phosphoacetylglucosamine mutase (EC 5.4.2.3). Genes: LOC113495499 (A0A7E5VP73)
  N-acetyl-alpha-D-glucosamine 1-phosphate = N-acetyl-D-glucosamine 6-phosphate [RHEA:23804]

Sub-pathway: alpha-D-glucosamine 6-phosphate from D-fructose 6-phosphate
Step 1 of 1: glutamine--fructose-6-phosphate transaminase (isomerizing) (EC 2.6.1.16). Genes: LOC113492741 (A0A7E5VD55)
  D-fructose 6-phosphate + L-glutamine = D-glucosamine 6-phosphate + L-glutamate [RHEA:13237]
